Glycerophospholipid metabolism in Vreelandella songnenensis

Class: Membrane lipid metabolism. Proteins placed by automatic annotation (unreviewed entries).

Member: glycerol-3-phosphate dehydrogenase [NAD(P)(+)] (EC 1.1.1.94); glycerol-3-phosphate dehydrogenase (NAD(+)) (EC 1.1.1.8). Genes: gpsA (B0H98_101146, A0A2T0V7Y7)
  sn-glycerol 3-phosphate + NAD(+) = dihydroxyacetone phosphate + NADH + H(+) [RHEA:11092]
  sn-glycerol 3-phosphate + NADP(+) = dihydroxyacetone phosphate + NADPH + H(+) [RHEA:11096]
